AGORA2 Geobacillus stearothermophilus ATCC 7953: Nucleotide salvage pathway
Organism: Geobacillus stearothermophilus ATCC 7953
4 reactions and 4 genes.
Reactions are grouped by the subsystem they have in other AGORA2 strains.

reaction | equation | compartment | EC | gene rule | PMID
ADPT: Adenine Phosphoribosyltransferase | Adenine + 5-Phospho-alpha-D-ribose 1-diphosphate → AMP + Diphosphate | cytoplasm | 2.4.2.7, 2.4.2.8 | g.241233.CDS.1595 | -
GUAPRT: Guanine Phosphoribosyltransferase | Guanine + 5-Phospho-alpha-D-ribose 1-diphosphate → GMP + Diphosphate | cytoplasm | 2.4.2.22, 2.4.2.7, 2.4.2.8 | g.241233.CDS.499 | -
HXPRT: Hypoxanthine Phosphoribosyltransferase (Hypoxanthine) | Hypoxanthine + 5-Phospho-alpha-D-ribose 1-diphosphate → IMP + Diphosphate | cytoplasm | 2.4.2.8 | g.241233.CDS.499 | -
UPPRT: uracil phosphoribosyltransferase | 5-Phospho-alpha-D-ribose 1-diphosphate + uracil → Diphosphate + UMP | cytoplasm | 2.4.2.9 | (g.241233.CDS.1781 or g.241233.CDS.3079) and g.241233.CDS.1781 | -

Genes: g.241233.CDS.1595, g.241233.CDS.499, g.241233.CDS.1781, g.241233.CDS.3079